Organism: Homo sapiens

Predicted complexes listed under this subunit:
- [this subunit], ZNF362 [hu.MAP3]

Subunit: KCNA4